Polyketide sugar unit biosynthesis - Streptomyces liangshanensis
KEGG pathway slia00523
Organism: Streptomyces liangshanensis (Prokaryotes > Bacteria > Actinomycetota > Streptomyces)
Projected from a reference pathway through KEGG orthologs, so not all of it need apply to this organism.
Class: Metabolism > Metabolism of terpenoids and polyketides

dTDP-L-Rha biosynthesis, Glc-1P => dTDP-L-Rha (module M00793, complete in this genome)
1) D-Glucose 1-phosphate => dTDP-glucose. dTTP + D-Glucose 1-phosphate <=> Diphosphate + dTDP-glucose (R02328, EC 2.7.7.24). Catalysed by glucose-1-phosphate thymidylyltransferase: rfbA (HA039_05800), HA039_23520.
2) dTDP-glucose => dTDP-4-oxo-6-deoxy-D-glucose. dTDP-glucose <=> dTDP-4-oxo-6-deoxy-D-glucose + H2O (R06513, EC 4.2.1.46). Catalysed by dTDP-glucose 4,6-dehydratase: rfbB (HA039_23525).
3) dTDP-4-oxo-6-deoxy-D-glucose <=> dTDP-4-dehydro-beta-L-rhamnose (R06514, EC 5.1.3.13). Catalysed by dTDP-4-dehydrorhamnose 3,5-epimerase: rfbC (HA039_23545).
4) dTDP-4-dehydro-beta-L-rhamnose => dTDP-L-rhamnose. dTDP-L-rhamnose + NADP+ <=> dTDP-4-dehydro-beta-L-rhamnose + NADPH + H+ (R02777, EC 1.1.1.133). Catalysed by dTDP-4-dehydrorhamnose reductase: rfbD (HA039_23530).

dTDP-L-megosamine biosynthesis (module M00800, partly present)
1) dTDP-4-oxo-6-deoxy-D-glucose => dTDP-3,4-dioxo-2,6-dideoxy-D-glucose. dTDP-4-oxo-6-deoxy-D-glucose <=> dTDP-3,4-dioxo-2,6-dideoxy-D-glucose + H2O (R05518, EC 4.2.1.159). Catalysed by dTDP-4-dehydro-6-deoxy-alpha-D-glucopyranose 2,3-dehydratase: HA039_05635.
2) dTDP-3,4-dioxo-2,6-dideoxy-D-glucose => dTDP-3-amino-2,3,6-trideoxy-4-keto-D-glucose. dTDP-3,4-dioxo-2,6-dideoxy-D-glucose + L-Glutamate <=> dTDP-3-amino-2,3,6-trideoxy-4-keto-D-glucose + 2-Oxoglutarate (R06631, EC 2.6.1.-). Catalysed by dTDP-3-amino-2,3,6-trideoxy-4-keto-D-glucose/dTDP-3-amino-3,4,6-trideoxy-alpha-D-glucose/dTDP-2,6-dideoxy-D-kanosamine transaminase: HA039_05665.
3) dTDP-3-amino-2,3,6-trideoxy-4-keto-D-glucose => dTDP-3-N,N-dimethylamino-2,3,6-trideoxy-4-keto-D-glucose. Reaction R11045. No gene is listed for this step.
4) dTDP-3-N,N-dimethylamino-2,3,6-trideoxy-4-keto-D-glucose <=> dTDP-3-N,N-dimethylamino-4-oxo-2,3,6-trideoxy-L-allose (R11046, EC 5.1.3.-). Catalysed by 5-epimerase: HA039_05790.
5) dTDP-3-N,N-dimethylamino-4-oxo-2,3,6-trideoxy-L-allose => dTDP-L-megosamine. Reaction R11047. No gene is listed for this step.

dTDP-D-desosamine biosynthesis (module M00797, partly present)
1) dTDP-4-oxo-6-deoxy-D-glucose => dTDP-4-amino-4,6-dideoxy-D-glucose. Reaction R02773. No gene is listed for this step.
2) dTDP-4-amino-4,6-dideoxy-D-glucose => dTDP-3-oxo-4,6-dideoxy-D-glucose. Reaction R08583. No gene is listed for this step.
3) dTDP-3-oxo-4,6-dideoxy-D-glucose => dTDP-3-amino-3,4,6-trideoxy-D-glucose. dTDP-3-oxo-4,6-dideoxy-D-glucose + L-Glutamate <=> dTDP-3-amino-3,4,6-trideoxy-D-glucose + 2-Oxoglutarate (R06426, EC 2.6.1.106). Catalysed by dTDP-3-amino-2,3,6-trideoxy-4-keto-D-glucose/dTDP-3-amino-3,4,6-trideoxy-alpha-D-glucose/dTDP-2,6-dideoxy-D-kanosamine transaminase: HA039_05665.
4) dTDP-3-amino-3,4,6-trideoxy-D-glucose => dTDP-D-desosamine. dTDP-3-amino-3,4,6-trideoxy-D-glucose + 2 S-Adenosyl-L-methionine <=> dTDP-D-desosamine + 2 S-Adenosyl-L-homocysteine (R06427, EC 2.1.1.234). Catalysed by dTDP-3-amino-3,4,6-trideoxy-alpha-D-glucopyranose N,N-dimethyltransferase: HA039_05775, HA039_05655.

Further reactions
- dTDP-3-methyl-4-oxo-2,6-dideoxy-D-glucose <=> dTDP-3-methyl-4-oxo-2,6-dideoxy-L-allose (R08934, EC 5.1.3.-). Catalysed by 5-epimerase: HA039_05790.
- dTDP-4-oxo-2,6-dideoxy-D-allose <=> dTDP-4-oxo-2,6-dideoxy-L-mannose (R06433, EC 5.1.3.-). Catalysed by 5-epimerase: HA039_05790.
- dTDP-3-oxo-2,6-dideoxy-D-glucose <=> dTDP-2,6-dideoxy-D-kanosamine (R08928). Catalysed by dTDP-3-amino-2,3,6-trideoxy-4-keto-D-glucose/dTDP-3-amino-3,4,6-trideoxy-alpha-D-glucose/dTDP-2,6-dideoxy-D-kanosamine transaminase: HA039_05665.
- dTDP-6-deoxy-beta-L-talose <=> dTDP-L-rhamnose (R10279, EC 5.1.3.25). Catalysed by dTDP-L-rhamnose 4-epimerase: HA039_04560.

Modules complete in this genome
- dTDP-L-Rha biosynthesis, Glc-1P => dTDP-L-Rha (M00793)
